A KEGG organism pathway
Organism: Tenacibaculum ovolyticum (Prokaryotes > Bacteria > Bacteroidota > Tenacibaculum)
Projected from a reference pathway through KEGG orthologs, so not all of it need apply to this organism.

Reactions
* 3-Hydroxy-3-(4-methylpent-3-en-1-yl)glutaryl-CoA => 7-Methyl-3-oxo-6-octenoyl-CoA. 3-Hydroxy-3-(4-methylpent-3-en-1-yl)glutaryl-CoA <=> 7-Methyl-3-oxo-6-octenoyl-CoA + Acetate (R08090, EC 4.1.3.4). Catalysed by hydroxymethylglutaryl-CoA lyase: PG911_12390.
* 7-Methyl-3-oxo-6-octenoyl-CoA => 5-Methylhex-4-enoyl-CoA. 7-Methyl-3-oxo-6-octenoyl-CoA + CoA <=> 5-Methylhex-4-enoyl-CoA + Acetyl-CoA (R08091, EC 2.3.1.16). Catalysed by acetyl-CoA acyltransferase: PG911_03320.
* 5-Methyl-3-oxo-4-hexenoyl-CoA => 3-Methylcrotonyl-CoA. 5-Methyl-3-oxo-4-hexenoyl-CoA + CoA <=> 3-Methylcrotonyl-CoA + Acetyl-CoA (R08095, EC 2.3.1.16). Catalysed by acetyl-CoA acyltransferase: PG911_03320.

This pathway is Pinene, camphor and geraniol degradation - Tenacibaculum ovolyticum.
KEGG pathway tov00907
Class: Metabolism > Metabolism of terpenoids and polyketides
